GDP-mannose biosynthesis

Organism: Oryza barthii
Source: ObarthiiCyc enzyme list, placed on PMN pathways by enzyme name (computationally predicted pathway/genome database)

Reactions in order:
1. α-D-glucose 6-phosphate <=> β-D-fructofuranose 6-phosphate (EC 5.3.1.9; PGLUCISOM-RXN)
   enzyme: glucose-6-phosphate isomerase, encoded by OBART08G18170, OBART03G35980, OBART06G09780, OBART09G13270
2. β-D-fructofuranose 6-phosphate <=> D-mannopyranose 6-phosphate (EC 5.3.1.8; MANNPISOM-RXN)
   enzyme: mannose-6-phosphate isomerase, encoded by OBART11G19030, OBART09G08860, OBART01G01810, OBART02G27610
3. D-mannopyranose 6-phosphate => α-D-mannose 1-phosphate (EC 5.4.2.8; PHOSMANMUT-RXN)
   enzyme: phosphomannomutase, encoded by OBART04G30040, OBART06G14990, OBART07G12850
4. H+ + α-D-mannose 1-phosphate + GTP => GDP-α-D-mannose + diphosphate (EC 2.7.7.13; 2.7.7.13-RXN)
   enzyme: mannose-1-phosphate guanylyltransferase, encoded by OBART08G07020, OBART08G07040, OBART03G07790, OBART03G11940, OBART01G37180

Genes (16): OBART08G18170, OBART03G35980, OBART06G09780, OBART09G13270, OBART11G19030, OBART09G08860, OBART01G01810, OBART02G27610, OBART04G30040, OBART06G14990, OBART07G12850, OBART08G07020, OBART08G07040, OBART03G07790, OBART03G11940, OBART01G37180

Identifier: PWY-5659
Pathway class: GDP-sugar Biosynthesis
Linked pathways: GDP-α-D-mannose -> GDP-L-fucose biosynthesis I (from GDP-D-mannose)
Evidence in the reference record: experimental

Summary (from the reference record of this pathway):
General Information: Most of the carbon fixed by higher plants is used in the the synthesis of the cell wall. In addition, smaller amounts are also incorporated into a variety of glycosylated molecules, such as glycoproteins, proteoglycans and glycolipids. The enzymes involved in the synthesis of these molecules are known as glycosyltransferases, which utilize nucleoside 5'-diphospho-sugars (also known as or NTP-sugars, sugar nucleotides or nucleotide sugars) as donor substrates. Two of the major points of synthesis of NTP-sugars are the synthesis of UDP-D-glucose and GDP-α-D-mannose, from which most other NTP-sugars are derived. GDP-α-D-mannose is synthesized from α-D-mannose 1-phosphate and GTP by a GDP-mannose pyrophosphorylase. GDP-mannose is a precursor for a number of other GDP-sugars including GDP-L-fucose and GDP-β-L-galactose, the latter being involved in ascorbic acid (vitamin C) biosynthesis (see L-ascorbate biosynthesis I (L-galactose pathway)). Furthermore, GDP-mannose is important for the addition of mannose residues to cell wall molecules [PMID 11226227], as well as a precursor of GDP-fucose (see GDP-L-fucose biosynthesis I (from GDP-D-mannose)), which is used to add fucose residues [PMID 10373113, 11226227].
